Organism: Mus musculus (translated from human by orthology)
Evidence: text mining, prediction, high-throughput screens or automatic expansion of pathway diagrams; not curated as such by hand

Text-mined or predicted regulation:
1. Transcription factors without a cited paper, each regulates transcription of [this gene product]: Ahr, Arid3a, Arnt, Atf2, Atf3, Atf7, Bach1, Batf, Bcl11a, Cdx2, Cebpb, Cebpd, Clock, Creb1, Creb3, Crem, Ebf1, Elf1, Eomes, Esr2, Esrra, Foxa2, Foxk2, Foxo1, Foxp1, Gabpa, Gata1, Gata4, Gata6, Gm28047, Grhl2, Hhex, Hif1a, Hnf4g, Hoxa9, Hoxb13, Hsf1, Ikzf1, Jun, Jund, Kdm5b, Klf4, Lyl1, Maff, Mafg, Mafk, Max, Mef2a, Meis1, Meis2, Mnt, Mybl2, Myc, Mycn, Nanog, Ncoa1, Ncoa2, Ncoa3, Nfe2, Nfe2l2, Nfic, Nme2, Nr1h2, Nr2f1, Nr2f2, Nr2f6, Nr3c1, Nr4a1, Nr5a2, Onecut1, Otx2, Pax5, Pax8, Pbx2, Pgr, Pknox1, Pou4f2, Pou5f1, Prox1, Rbpj, Rela, Runx2, Runx3, Rxra, Satb1, Smad1, Smad3, Sox11, Sox6, Sp1, Spi1, Spib, Stat5a, Tbx21, Tcf12, Tcf4, Tcf7l2, Tead4, Terf2, Tfap4, Twist1, Yy1, Zeb2, Zfp217, Znf143, Znf750 [ReMap, DoRothEA confidence D]; Ascl1, Fosl1, Fosl2, Junb [JASPAR, ReMap, DoRothEA confidence C]; Cebpa, Esr1, Foxa1, Gata2, Gata3, Hnf4a, Sox2, Tal1, Tfap2c, Tp53 [PAZAR, ReMap, DoRothEA confidence B]; Ctcf [HOCOMOCO, JASPAR, PAZAR, ReMap, DoRothEA confidence B]; E2f1, Egr1, Ets1, Runx1, Stat1 [PAZAR, DoRothEA confidence D]; Erg [ARACNe-GTEx, ReMap, DoRothEA confidence C]; Fos [HOCOMOCO, PAZAR, ReMap, DoRothEA confidence B]; Irf4, Myod1, Srf, Tp63 [HOCOMOCO, ReMap, DoRothEA confidence C]

Target: Kalrn
Identifier: A2CG49
Protein name: Kalirin